# Zosma28g00980 targets (part 2 of 3)

Organism: Zostera marina
Source: PlantRegMap
Method: promoter scan with the factor's binding motif, no further support

Genes with the motif in their promoter, continued:
Zosma121g00130, Zosma623g00020, Zosma7g00970, Zosma25g00770, Zosma98g00540, Zosma8g00430, Zosma49g01160, Zosma124g00330, Zosma63g00250, Zosma155g00190, Zosma53g01060, Zosma408g00140, Zosma55g00060, Zosma287g00080, Zosma1g02510, Zosma18g00620, Zosma41g00600, Zosma33g00670, Zosma137g00220, Zosma313g00250, Zosma259g00110, Zosma244g00130, Zosma351g00180, Zosma164g00040, Zosma50g00160,
Zosma33g00590, Zosma198g00050, Zosma133g00690, Zosma43g00470, Zosma89g00930, Zosma40g00600, Zosma82g00860, Zosma65g01080, Zosma28g00900, Zosma70g00060, Zosma93g00630, Zosma26g00150, Zosma169g00270, Zosma43g00600, Zosma16g01800, Zosma36g00110, Zosma554g00020, Zosma767g00030, Zosma25g00380, Zosma25g00560, Zosma106g00040, Zosma185g00300, Zosma65g00520, Zosma91g00030, Zosma7g01730,
Zosma42g00330, Zosma19g01480, Zosma34g01160, Zosma9g00970, Zosma28g00970, Zosma86g00510, Zosma180g00160, Zosma171g00590, Zosma278g00200, Zosma105g00530, Zosma206g00130, Zosma54g00700, Zosma323g00180, Zosma112g00180, Zosma6g00400, Zosma55g00400, Zosma562g00030, Zosma116g00220, Zosma77g00910, Zosma427g00100, Zosma173g00110, Zosma345g00160, Zosma27g01250, Zosma1g01890, Zosma694g00030,
Zosma10g00470, Zosma34g00420, Zosma27g00600, Zosma450g00110, Zosma109g00530, Zosma119g00040, Zosma27g01370, Zosma18g01090, Zosma330g00180, Zosma32g00810, Zosma120g00010, Zosma74g00790, Zosma24g00480, Zosma129g00220, Zosma74g00750, Zosma186g00100, Zosma2622g00020, Zosma114g00160, Zosma42g01200, Zosma169g00300, Zosma68g00750, Zosma2g02590, Zosma49g01150, Zosma42g00730, Zosma144g00230,
Zosma94g00480, Zosma48g00470, Zosma32g00860, Zosma6g00970, Zosma266g00050, Zosma2g02100, Zosma317g00320, Zosma46g00520, Zosma250g00060, Zosma393g00070, Zosma53g00370, Zosma7g00500, Zosma67g00100, Zosma188g00230, Zosma4g02190, Zosma275g00060, Zosma415g00050, Zosma413g00030, Zosma44g00970, Zosma330g00150, Zosma42g00200, Zosma204g00110, Zosma74g00410, Zosma4g00580, Zosma243g00010,
Zosma81g00320, Zosma49g01120, Zosma388g00060, Zosma70g00600, Zosma161g00610, Zosma25g00890, Zosma148g00050, Zosma4g01900, Zosma23g01020, Zosma6g02170, Zosma65g00840, Zosma82g00820, Zosma117g00560, Zosma65g01030, Zosma30g01230, Zosma92g00250, Zosma50g00640, Zosma309g00070, Zosma122g00850, Zosma222g00080, Zosma196g00210, Zosma198g00260, Zosma80g00070, Zosma5714g00010, Zosma338g00160,
Zosma116g00840, Zosma16g01230, Zosma2g02330, Zosma30g00460, Zosma41g00810, Zosma7g00350, Zosma101g00600, Zosma25g01010, Zosma92g00540, Zosma168g00040, Zosma146g00840, Zosma19g01110, Zosma440g00030, Zosma179g00050, Zosma207g00280, Zosma7g01780, Zosma125g00650, Zosma133g00360, Zosma74g01020, Zosma398g00070, Zosma2g03270, Zosma27g00070, Zosma148g00220, Zosma99g00870, Zosma122g00190,
Zosma4g00160, Zosma26g00090, Zosma95g00180, Zosma289g00360, Zosma109g00110, Zosma241g00040, Zosma16g01450, Zosma270g00230, Zosma2g01340, Zosma215g00200, Zosma57g00400, Zosma6g01290, Zosma25g00580, Zosma205g00130, Zosma189g00140, Zosma22g01390, Zosma40g00390, Zosma38g00080, Zosma120g00360, Zosma231g00120, Zosma184g00070, Zosma162g00690, Zosma9g00080, Zosma24g00280, Zosma120g00130,
Zosma109g00050, Zosma84g00180, Zosma21g00810, Zosma110g00030, Zosma179g00150, Zosma132g00290, Zosma337g00010, Zosma117g00320, Zosma56g01200, Zosma183g00430, Zosma87g00130, Zosma499g00020, Zosma220g00160, Zosma249g00150, Zosma91g00580, Zosma225g00250, Zosma169g00180, Zosma5g01300, Zosma52g01150, Zosma18g00920, Zosma258g00250, Zosma361g00100, Zosma108g00370, Zosma47g00050, Zosma246g00070,
Zosma77g00480, Zosma31g01120, Zosma216g00050, Zosma114g00210, Zosma220g00060, Zosma49g00530, Zosma118g00120, Zosma103g00530, Zosma50g00330, Zosma164g00140, Zosma401g00120, Zosma2g00330, Zosma118g00420, Zosma271g00050, Zosma36g00640, Zosma28g00930, Zosma46g00450, Zosma74g00150, Zosma60g00530, Zosma19g01300, Zosma43g00390, Zosma286g00030, Zosma196g00120, Zosma86g00580, Zosma45g00110,
Zosma4g00120, Zosma106g00600, Zosma59g00580, Zosma258g00230, Zosma53g00490, Zosma25g00730, Zosma1g03160, Zosma6g01140, Zosma15g00560, Zosma31g00470, Zosma116g00750, Zosma61g00300, Zosma64g00380, Zosma211g00190, Zosma107g00850, Zosma146g00490, Zosma2g02210, Zosma25g00700, Zosma104g00340, Zosma71g00390, Zosma18g01170, Zosma58g00720, Zosma14g01750, Zosma101g00390, Zosma179g00190,
Zosma75g00050, Zosma193g00420, Zosma101g00570, Zosma6g00770, Zosma33g00300, Zosma48g00450, Zosma39g00630, Zosma524g00030, Zosma4g01360, Zosma93g00390, Zosma136g00180, Zosma18g00540, Zosma39g00140, Zosma205g00340, Zosma22g00900, Zosma1g02490, Zosma56g00350, Zosma16g01430, Zosma373g00140, Zosma57g00550, Zosma46g00310, Zosma58g00670, Zosma78g00470, Zosma78g00880, Zosma207g00110,
Zosma508g00050, Zosma156g00330, Zosma145g00190, Zosma2g01690, Zosma75g00540, Zosma101g00720, Zosma264g00100, Zosma50g00660, Zosma125g00140, Zosma27g01330, Zosma27g00240, Zosma85g01000, Zosma164g00050, Zosma95g00140, Zosma46g00570, Zosma44g00390, Zosma76g00420, Zosma127g00240, Zosma37g01160, Zosma350g00060, Zosma72g00270, Zosma270g00090, Zosma3g00620, Zosma1g01630, Zosma115g00070,
Zosma19g01420, Zosma95g00560, Zosma310g00080, Zosma8g01520, Zosma64g00210, Zosma161g00050, Zosma41g00130, Zosma6g00380, Zosma44g00540, Zosma144g00340, Zosma93g00910, Zosma216g00080, Zosma160g00190, Zosma106g00290, Zosma519g00010, Zosma25g00620, Zosma165g00130, Zosma401g00220, Zosma57g00430, Zosma31g01320, Zosma1g04000, Zosma189g00530, Zosma99g00520, Zosma477g00130, Zosma132g00120,
Zosma291g00080, Zosma156g00460, Zosma50g00130, Zosma4g01530, Zosma44g00570, Zosma2g00800, Zosma3g01040, Zosma116g00620, Zosma118g00430, Zosma439g00010, Zosma31g00810, Zosma73g00160, Zosma4g01180, Zosma72g00320, Zosma10g00690, Zosma6g01130, Zosma200g00160, Zosma97g00150, Zosma11g01240, Zosma146g00170, Zosma248g00110, Zosma18g00770, Zosma38g00980, Zosma172g00330, Zosma64g00470,
Zosma244g00100, Zosma21g00920, Zosma44g00580, Zosma30g01120, Zosma129g00230, Zosma148g00340, Zosma129g00200, Zosma269g00200, Zosma98g00170, Zosma14g00720, Zosma217g00280, Zosma234g00190, Zosma590g00010, Zosma4g00180, Zosma2g02340, Zosma141g00080, Zosma252g00130, Zosma222g00190, Zosma310g00050, Zosma50g00280, Zosma114g00670, Zosma49g00480, Zosma57g00100, Zosma226g00120, Zosma222g00310,
Zosma440g00110, Zosma1g01700, Zosma13g01140, Zosma50g00490, Zosma104g00200, Zosma288g00130, Zosma99g00250, Zosma2g01730, Zosma6g00100, Zosma91g00900, Zosma101g00230, Zosma89g00850, Zosma105g00200, Zosma112g00410, Zosma42g00360, Zosma56g00290, Zosma5g02220, Zosma467g00170, Zosma38g00740, Zosma52g00380, Zosma251g00250, Zosma49g01080, Zosma78g00190, Zosma52g00180, Zosma208g00220,
Zosma44g00160, Zosma44g01550, Zosma10g01510, Zosma35g00640, Zosma241g00260, Zosma6g02100, Zosma5g02350, Zosma323g00020, Zosma20g00780, Zosma29g01750, Zosma223g00430, Zosma42g00820, Zosma196g00180, Zosma307g00250, Zosma306g00010, Zosma39g00650, Zosma85g00590, Zosma324g00160, Zosma91g00550, Zosma338g00120, Zosma1g01750, Zosma87g00400, Zosma202g00440, Zosma2g03440, Zosma14g00790,
Zosma60g00560, Zosma89g00130, Zosma63g00520, Zosma50g00120, Zosma114g00430, Zosma6g00220, Zosma45g00650, Zosma205g00120, Zosma85g00245, Zosma15g01520, Zosma96g00380, Zosma289g00340, Zosma174g00420, Zosma66g00210, Zosma6g00520, Zosma170g00450, Zosma166g00180, Zosma391g00060, Zosma50g00110, Zosma37g01130, Zosma55g00730, Zosma76g00990, Zosma9g00300, Zosma16g00210, Zosma62g00220,
Zosma115g00360, Zosma33g00610, Zosma5g01260, Zosma123g00280, Zosma736g00020, Zosma22g00480, Zosma23g01210, Zosma97g00340, Zosma192g00560, Zosma43g00020, Zosma56g01570, Zosma199g00100, Zosma117g00040, Zosma31g00920, Zosma581g00020, Zosma9g00560, Zosma72g00180, Zosma1g00870, Zosma8g01040, Zosma265g00170, Zosma41g00780, Zosma29g00390, Zosma469g00050, Zosma52g00090, Zosma2g02490,
Zosma5g01440, Zosma88g00140, Zosma92g00260, Zosma27g00800, Zosma223g00510, Zosma216g00230, Zosma187g00190, Zosma105g00420, Zosma100g00050, Zosma58g00230, Zosma162g00610, Zosma162g00530, Zosma1g01830, Zosma7g00370, Zosma118g00470, Zosma104g00100, Zosma2g02370, Zosma21g00230, Zosma208g00420, Zosma308g00030, Zosma17g00620, Zosma109g00500, Zosma264g00110, Zosma53g00760, Zosma80g00060,
Zosma69g00660, Zosma98g00050, Zosma241g00230, Zosma57g00180, Zosma37g01470, Zosma49g00020, Zosma36g00660, Zosma74g00400, Zosma32g00240, Zosma193g00400, Zosma118g00030, Zosma288g00370, Zosma203g00340, Zosma564g00010, Zosma356g00110, Zosma146g00130, Zosma41g01360, Zosma136g00320, Zosma26g01280, Zosma223g00470, Zosma46g00280, Zosma48g00330, Zosma14g00330, Zosma103g00510, Zosma93g00970,
Zosma4g01520, Zosma5g02870, Zosma106g00450, Zosma89g00730, Zosma201g00080, Zosma21g00680, Zosma139g00130, Zosma33g00310, Zosma216g00070, Zosma88g00580, Zosma1g03260, Zosma105g00150, Zosma70g00750, Zosma26g01260, Zosma28g00170, Zosma148g00190, Zosma264g00180, Zosma1g01500, Zosma155g00090, Zosma778g00030, Zosma112g00380, Zosma48g00410, Zosma32g00590, Zosma169g00240, Zosma58g00970,
Zosma63g00630, Zosma418g00020, Zosma42g00650, Zosma9g00780, Zosma63g00080, Zosma28g01170, Zosma85g01030, Zosma29g00010, Zosma13g00060, Zosma159g00250, Zosma246g00250, Zosma2g02180, Zosma14g00090, Zosma16g00160, Zosma292g00280, Zosma25g00190, Zosma38g00410, Zosma104g00240, Zosma49g00690, Zosma63g00670, Zosma59g00590, Zosma26g00750, Zosma225g00140, Zosma188g00180, Zosma19g00320,
Zosma231g00130, Zosma92g00130, Zosma54g00990, Zosma349g00150, Zosma193g00180, Zosma40g00450, Zosma353g00070, Zosma67g00180, Zosma434g00040, Zosma195g00230, Zosma477g00090, Zosma4g02240, Zosma87g00820, Zosma42g00800, Zosma22g00220, Zosma408g00120, Zosma135g00570, Zosma152g00070, Zosma46g00510, Zosma161g00810, Zosma109g00450, Zosma1g00960, Zosma87g00120, Zosma56g00220, Zosma19g01410,
Zosma282g00080, Zosma196g00350, Zosma14g00430, Zosma103g00500, Zosma495g00040, Zosma15g01160, Zosma21g00470, Zosma94g00560, Zosma92g00670, Zosma324g00060, Zosma282g00060, Zosma191g00010, Zosma189g00630, Zosma133g00450, Zosma156g00260, Zosma65g00260, Zosma30g01160, Zosma31g00070, Zosma74g00210, Zosma6g01560, Zosma1g01770, Zosma85g00570, Zosma85g00940, Zosma132g00220, Zosma84g00170,
Zosma235g00090, Zosma183g00410, Zosma4g01280, Zosma112g00420, Zosma26g01370, Zosma99g00160, Zosma265g00100, Zosma248g00210, Zosma10g01630, Zosma279g00070, Zosma59g00520, Zosma16g00570, Zosma231g00110, Zosma20g01100, Zosma137g00180, Zosma6g00680, Zosma27g01310, Zosma202g00510, Zosma194g00380, Zosma168g00090, Zosma31g00820, Zosma155g00450, Zosma34g01170, Zosma77g00470, Zosma108g00200,
Zosma35g00310, Zosma97g00860, Zosma70g00160, Zosma70g00630, Zosma10g00330, Zosma289g00220, Zosma49g00320, Zosma37g00100, Zosma213g00210, Zosma161g00330, Zosma149g00250, Zosma1g01590, Zosma85g01300, Zosma105g00140, Zosma5g02480, Zosma159g00010, Zosma136g00290, Zosma104g00220, Zosma72g00430, Zosma310g00040, Zosma117g00220, Zosma5g00490, Zosma375g00020, Zosma19g00160, Zosma24g00490,
Zosma56g00190, Zosma14g01400, Zosma307g00200, Zosma97g00130, Zosma70g00410, Zosma26g01450, Zosma528g00020, Zosma123g00530, Zosma87g00720, Zosma41g00035, Zosma265g00210, Zosma82g00880, Zosma196g00410, Zosma20g00640, Zosma268g00060, Zosma84g00370, Zosma156g00370, Zosma113g00520, Zosma155g00220, Zosma148g00180, Zosma121g00010, Zosma37g00750, Zosma133g00500, Zosma13g00870, Zosma16g01570,
Zosma294g00210, Zosma381g00180, Zosma4g01200, Zosma1g00060, Zosma103g00520, Zosma211g00210, Zosma94g00490, Zosma27g01340, Zosma137g00070, Zosma173g00170, Zosma15g01760, Zosma45g00250, Zosma70g00650, Zosma5g02960, Zosma239g00060, Zosma44g01020, Zosma67g00550, Zosma3g00820, Zosma195g00090, Zosma18g00280, Zosma88g00070, Zosma345g00050, Zosma74g00300, Zosma112g00460, Zosma141g00300,
Zosma4g01380, Zosma159g00430, Zosma239g00080, Zosma117g00860, Zosma82g00420, Zosma71g00310, Zosma408g00130, Zosma3g01900, Zosma69g00360, Zosma78g00910, Zosma121g00160, Zosma77g00540, Zosma83g00410, Zosma19g01030, Zosma46g00070, Zosma121g00460, Zosma6g00780, Zosma27g00260, Zosma85g00390, Zosma224g00390, Zosma17g00490, Zosma212g00050, Zosma15g00090, Zosma298g00080, Zosma181g00340,
Zosma51g00500, Zosma74g00110, Zosma66g00080, Zosma9g00010, Zosma46g00390, Zosma135g00100, Zosma91g00660, Zosma30g00960, Zosma18g00910, Zosma63g00220, Zosma6g01000, Zosma15g00480, Zosma2g02700, Zosma116g00360, Zosma165g00200, Zosma172g00180, Zosma107g00010, Zosma64g00490, Zosma20g00740, Zosma109g00080, Zosma41g00300, Zosma16g01480, Zosma137g00050, Zosma178g00170, Zosma88g00770,
Zosma23g00500, Zosma74g00330, Zosma20g00050, Zosma31g01450, Zosma110g00360, Zosma43g00370, Zosma85g00640, Zosma13g00940, Zosma35g00220, Zosma408g00070, Zosma87g00970, Zosma74g00780, Zosma99g00320, Zosma123g00270, Zosma189g00510, Zosma198g00230, Zosma294g00240, Zosma113g00340, Zosma54g01010, Zosma82g00060, Zosma97g00470, Zosma151g00260, Zosma92g00010, Zosma50g00940, Zosma1g03860,
Zosma2g02400, Zosma181g00050, Zosma93g00140, Zosma74g00570, Zosma41g01340, Zosma6g00130, Zosma59g00740, Zosma10g00290, Zosma7g01450, Zosma170g00150, Zosma4g01510, Zosma22g00340, Zosma243g00130, Zosma97g00810, Zosma557g00010, Zosma2g02500, Zosma5g01160, Zosma84g00410, Zosma20g00460, Zosma90g00240, Zosma3g00080, Zosma6g01750, Zosma14g01200, Zosma121g00500, Zosma71g00480,
Zosma256g00030, Zosma15g00060, Zosma66g00570, Zosma195g00240, Zosma5g00610, Zosma222g00230, Zosma68g00740, Zosma306g00250, Zosma7g00450, Zosma16g00500, Zosma5g01170, Zosma25g00410, Zosma2g02540, Zosma387g00010, Zosma2g03370, Zosma122g00700, Zosma57g00690, Zosma333g00060, Zosma15g01130, Zosma117g00180, Zosma158g00260, Zosma225g00010, Zosma159g00490, Zosma487g00060, Zosma169g00010,
Zosma117g00730, Zosma42g01130, Zosma205g00080, Zosma68g00760, Zosma3g00720, Zosma185g00490, Zosma116g00020, Zosma162g00100, Zosma20g00580, Zosma222g00340, Zosma81g00990, Zosma140g00180, Zosma5g01380, Zosma15g00960, Zosma46g00630, Zosma25g00280, Zosma345g00130, Zosma21g00530, Zosma170g00060, Zosma123g00120, Zosma69g00060, Zosma226g00250, Zosma4g00620, Zosma19g01340, Zosma160g00120,
Zosma79g00120, Zosma28g01160, Zosma251g00110, Zosma182g00240, Zosma3g00420, Zosma27g01420, Zosma24g00850, Zosma145g00090, Zosma170g00130, Zosma3g01160, Zosma182g00470, Zosma117g00310, Zosma281g00080, Zosma118g00220, Zosma44g00980, Zosma123g00170, Zosma135g00420, Zosma484g00020, Zosma24g01430, Zosma24g00450, Zosma35g00230, Zosma143g00090, Zosma44g01560, Zosma59g00640, Zosma290g00170,
Zosma75g00690, Zosma102g00030, Zosma103g00370, Zosma118g00410, Zosma154g00390, Zosma477g00030, Zosma92g00860, Zosma63g00700, Zosma342g00220, Zosma173g00070, Zosma161g00470, Zosma3g02090, Zosma6g00090, Zosma47g00500, Zosma135g00350, Zosma39g00250, Zosma97g00910, Zosma5g01850, Zosma76g00050, Zosma239g00130, Zosma45g00770, Zosma171g00500, Zosma721g00040, Zosma127g00030, Zosma43g00320,
Zosma157g00160, Zosma5g02840, Zosma58g00010, Zosma169g00260, Zosma401g00240, Zosma103g00100, Zosma41g01350, Zosma113g00220, Zosma655g00010, Zosma41g01290, Zosma88g00710, Zosma86g00520, Zosma186g00290, Zosma82g00900, Zosma44g01430, Zosma48g00600, Zosma84g00500, Zosma30g00070, Zosma68g00230, Zosma5g01830, Zosma272g00060, Zosma96g00160, Zosma53g00550, Zosma279g00020, Zosma15g00360,
Zosma53g00970, Zosma217g00030, Zosma34g00020, Zosma222g00220, Zosma44g00900, Zosma106g00550, Zosma267g00250, Zosma198g00190, Zosma94g00360, Zosma2g03610, Zosma25g01590, Zosma36g00690, Zosma176g00120, Zosma83g00470, Zosma52g00410, Zosma159g00080, Zosma310g00180, Zosma22g01530, Zosma183g00310, Zosma122g00340, Zosma2g00440, Zosma166g00650, Zosma86g00330, Zosma8g00610, Zosma94g00380,
Zosma264g00190, Zosma124g00290, Zosma43g00610, Zosma175g00340, Zosma13g01010, Zosma28g00040, Zosma366g00150, Zosma178g00360, Zosma30g01330, Zosma38g00820, Zosma278g00010, Zosma271g00060, Zosma56g00710, Zosma3g00410, Zosma43g00150, Zosma1g01950, Zosma900g00010, Zosma32g00900, Zosma214g00370, Zosma11g00670, Zosma13g00820, Zosma1g02680, Zosma77g00440, Zosma47g00200, Zosma158g00290,
Zosma270g00180, Zosma16g01060, Zosma21g00460, Zosma2g03460, Zosma425g00110, Zosma103g00650, Zosma28g00200, Zosma69g00080, Zosma16g00760, Zosma291g00160, Zosma121g00700, Zosma116g00230, Zosma4g00090, Zosma248g00310, Zosma14g01630, Zosma181g00370, Zosma250g00140, Zosma120g00070, Zosma2672g00010, Zosma45g00200, Zosma97g00160, Zosma36g00560, Zosma41g00550, Zosma374g00060, Zosma20g00870,
Zosma3g01300, Zosma6g02010, Zosma425g00140, Zosma224g00180, Zosma122g00440, Zosma67g00600, Zosma46g00560, Zosma37g00920, Zosma486g00150, Zosma110g00240, Zosma202g00360, Zosma165g00140, Zosma65g00770, Zosma7g00200, Zosma107g00110, Zosma35g00190, Zosma198g00200, Zosma311g00020, Zosma114g00530, Zosma79g00110, Zosma5g00780, Zosma155g00470, Zosma65g01040, Zosma1g02850, Zosma25g00140,
Zosma53g00930, Zosma19g00070, Zosma10g01360, Zosma47g00530, Zosma600g00010, Zosma114g00590, Zosma54g00530, Zosma31g01140, Zosma109g00390, Zosma48g00070, Zosma47g00370, Zosma117g00630, Zosma2g01150, Zosma107g00360, Zosma74g00040, Zosma37g00650, Zosma5g01130, Zosma32g00440, Zosma89g01200, Zosma9g00340, Zosma165g00090, Zosma101g00840, Zosma58g00070, Zosma418g00030, Zosma11g01150,
Zosma17g00740, Zosma175g00330, Zosma30g00660, Zosma14g00500, Zosma22g01150, Zosma185g00120, Zosma76g00920, Zosma59g00040, Zosma203g00280, Zosma400g00040, Zosma8g00420, Zosma2g01620, Zosma42g00100, Zosma249g00180, Zosma81g01010, Zosma95g00010, Zosma52g00370, Zosma139g00180, Zosma96g00140, Zosma20g01250, Zosma129g00360, Zosma15g01080, Zosma56g01220, Zosma7g01590, Zosma69g00280,
Zosma115g00090, Zosma208g00380, Zosma73g00150, Zosma59g00530, Zosma49g00670, Zosma283g00210, Zosma342g00100, Zosma268g00010, Zosma13g00540, Zosma699g00020, Zosma151g00240, Zosma93g00230, Zosma160g00280, Zosma275g00040, Zosma287g00060, Zosma126g00210, Zosma307g00120, Zosma148g00280, Zosma5g00740, Zosma10g01210, Zosma140g00280, Zosma26g00490, Zosma117g00460, Zosma9g00580, Zosma18g00890,
Zosma2g01850, Zosma122g00460, Zosma43g00590, Zosma176g00050, Zosma110g00150, Zosma78g00950, Zosma196g00520, Zosma261g00020, Zosma150g00260, Zosma409g00120, Zosma118g00370, Zosma66g00450, Zosma41g01030, Zosma15g00350, Zosma22g00980, Zosma189g00260, Zosma361g00180, Zosma58g00540, Zosma372g00120, Zosma52g00620, Zosma239g00090, Zosma438g00050, Zosma60g00420, Zosma85g00610, Zosma122g00480,
Zosma97g00720, Zosma6g01910, Zosma106g00760, Zosma44g01640, Zosma99g00170, Zosma38g00990, Zosma352g00030, Zosma212g00040, Zosma64g00830, Zosma154g00090, Zosma49g00230, Zosma10g00960, Zosma82g00330, Zosma181g00150, Zosma31g00290, Zosma1g01270, Zosma77g00170, Zosma91g00920, Zosma24g01060, Zosma38g00100, Zosma133g00430, Zosma318g00100, Zosma106g00260, Zosma287g00010, Zosma95g00020,
Zosma54g00920, Zosma183g00330, Zosma43g00460, Zosma35g00600, Zosma158g00350, Zosma16g00680, Zosma53g00920, Zosma59g00310, Zosma7g01130, Zosma59g00140, Zosma442g00010, Zosma59g00570, Zosma71g00250, Zosma2g00710, Zosma133g00110, Zosma307g00080, Zosma397g00040, Zosma11g00600, Zosma56g01330, Zosma340g00180, Zosma379g00080, Zosma89g00530, Zosma220g00130, Zosma248g00220, Zosma65g00780,
Zosma490g00060, Zosma288g00030, Zosma13g00810, Zosma42g00120, Zosma72g00580, Zosma38g00200, Zosma35g00280, Zosma129g00150, Zosma56g01030, Zosma43g00170, Zosma87g01050, Zosma77g00780, Zosma226g00070, Zosma16g01790, Zosma52g01290, Zosma94g00300, Zosma101g00310, Zosma81g00240, Zosma203g00120, Zosma75g00260, Zosma6g00950, Zosma10g00380, Zosma85g01230, Zosma56g01110, Zosma170g00250,
Zosma202g00380, Zosma169g00150, Zosma38g00720, Zosma189g00320, Zosma27g00710, Zosma3g01950, Zosma11g00690, Zosma30g00210, Zosma1g01570, Zosma239g00290, Zosma52g00240, Zosma49g01000, Zosma18g01010, Zosma89g00480, Zosma3g01410, Zosma58g00030, Zosma132g00430, Zosma1g03270, Zosma88g00260, Zosma122g00580, Zosma27g00330, Zosma66g00680, Zosma161g00200, Zosma41g01280, Zosma146g00830,
Zosma209g00190, Zosma82g00710, Zosma183g00250, Zosma55g00210, Zosma100g00120, Zosma19g01350, Zosma161g00020, Zosma681g00010, Zosma176g00130, Zosma235g00120, Zosma128g00390, Zosma194g00210, Zosma1249g00040, Zosma93g00670, Zosma250g00130, Zosma239g00070, Zosma78g00440, Zosma196g00330, Zosma17g00450, Zosma82g00020, Zosma34g01280, Zosma188g00150, Zosma462g00020, Zosma2g00400, Zosma186g00050,
Zosma290g00040, Zosma116g00590, Zosma7g00740, Zosma80g00460, Zosma8g01560, Zosma54g00570, Zosma192g00480, Zosma27g00160, Zosma1g03570, Zosma132g00300, Zosma317g00150, Zosma3g00550, Zosma58g00990, Zosma63g00560, Zosma84g00300, Zosma54g00850, Zosma2424g00020, Zosma21g00130, Zosma181g00330, Zosma99g00640, Zosma20g01260, Zosma145g00120, Zosma269g00080, Zosma20g00070, Zosma18g00480,
Zosma118g00290, Zosma110g00210, Zosma72g00250, Zosma1g01480, Zosma5g01110, Zosma82g00890, Zosma50g00800, Zosma99g00120, Zosma16g01550, Zosma171g00280, Zosma85g00920, Zosma37g00090, Zosma174g00410, Zosma202g00470, Zosma2g03330, Zosma221g00150, Zosma178g00010, Zosma107g00340, Zosma730g00010, Zosma241g00200, Zosma252g00080, Zosma87g00320, Zosma101g00350, Zosma3g00840, Zosma235g00060,
Zosma22g00920, Zosma40g00610, Zosma1g00510, Zosma2g01470, Zosma288g00210, Zosma81g00250, Zosma42g00430, Zosma154g00170, Zosma28g00590, Zosma105g00290, Zosma13g00750, Zosma44g00960, Zosma80g00290, Zosma64g00170, Zosma267g00100, Zosma147g00310, Zosma18g00160, Zosma95g00680, Zosma48g00650, Zosma426g00060, Zosma89g01000, Zosma9g00310, Zosma409g00110, Zosma34g00350, Zosma451g00040,
Zosma53g00750, Zosma35g00850, Zosma18g00510, Zosma11g01020, Zosma60g00020, Zosma27g00080, Zosma33g00120, Zosma38g01020, Zosma5g00910, Zosma208g00210, Zosma50g00260, Zosma181g00190, Zosma183g00220, Zosma383g00060, Zosma123g00310, Zosma9g00680, Zosma51g00030, Zosma3g00040, Zosma208g00310, Zosma38g00380, Zosma142g00030, Zosma22g00160, Zosma3g01680, Zosma9g01520, Zosma8g00470
